Novobiocin biosynthesis - Butyrivibrio proteoclasticus
KEGG pathway bpb00401
Organism: Butyrivibrio proteoclasticus (Prokaryotes > Bacteria > Clostridia > Butyrivibrio)
Projected from a reference pathway through KEGG orthologs, so not all of it need apply to this organism.
Class: Metabolism > Biosynthesis of other secondary metabolites

## Reactions
* L-Tyrosine <=> 3-(4-Hydroxyphenyl)pyruvate. L-Tyrosine + 2-Oxoglutarate <=> 3-(4-Hydroxyphenyl)pyruvate + L-Glutamate (R00734, EC 2.6.1.1, 2.6.1.9). Catalysed by histidinol-phosphate aminotransferase: hisC (bpr_I2391); aspartate aminotransferase: bpr_I2631.
* Prephenate => 3-(4-Hydroxyphenyl)pyruvate. Prephenate + NAD+ <=> 3-(4-Hydroxyphenyl)pyruvate + CO2 + NADH + H+ (R01728, EC 1.3.1.12). Catalysed by prephenate dehydrogenase: tyrA (bpr_I1094).
